One subsystem of Gut microbiome atlas model msp_1030, a genome-scale metabolic model of unclassified Oscillospiraceae (metagenomic species pangenome msp_1030): 7 reactions.
The model file names no subsystems; reactions are grouped by the subsystem or pathway that their identifiers have in BiGG, VMH, KEGG or MetaCyc, so a group may be only a fragment of its pathway.

1. D-Glucitol:NAD+ 2-oxidoreductase, EC 1.1.1.14, 1.1.1.15
   NAD + Sorbitol <-> NADH + H+ + D-Fructose  (cytosol)

2. Protein-N(pai)-phosphohistidine:sugar N(pai)-phosphotransferase, EC 2.7.1.69
   H+ + D-Fructose + Protein N-pros-phosphohistidine -> D-fructose-1-phosphate + Protein histidine  (cytosol)

3. D-Fructose 1-phosphate D-glyceraldehyde-3-phosphate-lyase, EC 4.1.2.13
   D-fructose-1-phosphate -> Glycerone-phosphate + D-Glyceraldehyde  (cytosol)

4. L-Rhamnulose-1-phosphate lactaldehyde-lyase, EC 4.1.2.19
   L-Rhamnulose 1-phosphate <-> Glycerone-phosphate + L-Lactaldehyde  (cytosol)

5. L-Rhamnose ketol-isomerase, EC 5.3.1.14
   L-Rhamnose <-> L-Rhamnulose  (cytosol)

6. ATP:L-rhamnulose 1-phosphotransferase, EC 2.7.1.5
   ATP + L-Rhamnulose <-> ADP + L-Rhamnulose 1-phosphate  (cytosol)

7. Protein-N(pai)-phosphohistidine:sugar N(pai)-phosphotransferase, EC 2.7.1.69
   H+ + D-Mannose + Protein N-pros-phosphohistidine -> D-mannose-6-phosphate + Protein histidine  (cytosol)

Subsystem: Fructose and mannose metabolism